Clearance of dopamine

Organism: Gallus gallus
Source: Reactome R-GGA-379401

Inferred computationally, by protein orthology, from the curated human pathway; names of forms and residue numbers follow that pathway's proteins.

Parent pathway: Neurotransmitter clearance
Child pathways:
- Enzymatic degradation of Dopamine by monoamine oxidase
- Enzymatic degradation of dopamine by COMT

Steps:

1. MAOA inhibitors bind MAOA:FAD
Inputs: MAOA:FAD [mitochondrial outer membrane] + MAOA Inhibitors [cytosol]
Outputs: MAOA:FAD:MAOA Inhibitors [mitochondrial outer membrane]
Where:
  MAOA:FAD = complex of FAD(3-), MAOA
  MAOA Inhibitors = any of GNF-Pf-695, pirlindole, Parnate®, selegiline, toloxatone, isocarboxazid, bifemelane
  GNF-Pf-695 = moclobemide [Guide to Pharmacology:7428]
  pirlindole = pirlindole [Guide to Pharmacology:6638]
  Parnate® = tranylcypromine [Guide to Pharmacology:5281]
  selegiline = selegiline [Guide to Pharmacology:6639]
  toloxatone = toloxatone [PubChem Compound:34521]
  isocarboxazid = isocarboxazid [Guide to Pharmacology:7204]
  bifemelane = bifemelane [Guide to Pharmacology:11742]
  MAOA:FAD:MAOA Inhibitors = complex of MAOA:FAD, MAOA Inhibitors
Evidence (PubMed): 9564636, 21680183, 15110846, 21200377, 26316187, 8875133, 31045589, 18426226, 1705137

Genes (sub-pathways included) (3): COMT, LRTOMT, MAOA